EMBL GEMs Phormidium tenue NIES 30, a genome-scale metabolic model of Phormidium tenue NIES 30: subsystems with one or two reactions
The model file names no subsystems; reactions are grouped by the subsystem or pathway that their identifiers have in BiGG, VMH, KEGG or MetaCyc, so a group may be only a fragment of its pathway.

- H2O + NAD+ + 2-Hydroxy-5-carboxymethylmuconate-Semialdehyde => 2 H+ + NADH + 5-Carboxymethyl-2-hydroxymuconate in the cytosol. 4 carboxy 2 hydroxymuconate 6 semialdehyde dehydrogenase (EC 1.2.1.60), no gene assigned.
- 2-Hydroxyhepta-2-4-dienedioate <=> 2-Oxohept-3-ene-1,7-dioate in the cytosol. 2-hydroxyhepta-2,4-diene-1,7-dioate isomerase, encoded by WP_073607086.1.
Subsystem: Tyrosine metabolism

- Crotonoyl-CoA + H+ + NADH => Butanoyl-CoA + NAD+ in the cytosol. Acyl-CoA dehydrogenase (butanoyl-CoA) (EC 1.3.99.2), encoded by WP_084173200.1.
- H+ + Trans-Hex-2-enoyl-CoA + NADH => Hexanoyl-CoA (n-C6:0CoA) + NAD+ in the cytosol. Acyl-CoA dehydrogenase (hexanoyl-CoA) (EC 1.3.1.44), encoded by WP_073611048.1.
Subsystem: Fatty Acid Degradation

- Acetyl phosphate + H2O => Acetate + H+ + Phosphate in the cytosol. Acylphosphatase (2) (EC 3.6.1.7), encoded by WP_073609385.1.
Subsystem: Pyruvate Met

- 5-amino-1-(5-phospho-D-ribosyl)imidazole + 2 H+ => 4-Amino-5-hydroxymethyl-2-methylpyrimidine + Glycolaldehyde + Phosphate in the cytosol. 4 amino 5 hydroxymethyl 2 methylpyrimidine synthetase, encoded by WP_073608081.1.
- H2O + Thiamin => 4-Amino-5-hydroxymethyl-2-methylpyrimidine + 4-Methyl-5-(2-hydroxyethyl)-thiazole + H+ in the cytosol. Thiaminase (EC 3.5.99.2), encoded by WP_073606582.1.
Subsystem: Thiamine metabolism

- 5-amino-1-(5-phospho-D-ribosyl)imidazole + CO2 <=> 5-amino-1-(5-phospho-D-ribosyl)imidazole-4-carboxylate + H+ in the cytosol. Phosphoribosylaminoimidazole carboxylase (EC 4.1.1.21), encoded by WP_073607145.1 and WP_073610869.1.
Subsystem: IMP Biosynthesis

- Hydrogen peroxide + Methanol => Formaldehyde + 2 H2O in the cytosol. Peroxidase (multiple substrates) (EC 1.11.1.7), encoded by WP_073609210.1.
- Formaldehyde + H2O + NAD+ => Formate + 2 H+ + NADH in the cytosol. Aldehyde dehydrogenase  formaldehyde  NAD (EC 1.2.1.46), encoded by WP_073607534.1.
Subsystem: Redox Metabolism

- L-Arginine + H2O => Ornithine + Urea in the cytosol. Arginase (EC 3.5.3.1), encoded by WP_073610157.1.
Subsystem: Urea cycle/amino group metabolism

- Dethiobiotin + 2 Sulfur => Biotin + H+ + Hydrogen sulfide in the cytosol. Biotin synthase (EC 2.8.1.6), encoded by WP_073608178.1.
Subsystem: Coenzymes and prosthetic groups

- Phosphate + Cellobiose <=> D-Glucose 1-phosphate + D-Glucose in the cytosol. Cellobiose phosphorylase (EC 2.4.1.20), no gene assigned.
Subsystem: Cellulose Metabolism

- ATP + Ammonium + UTP => ADP + CTP + 2 H+ + Phosphate in the cytosol. CTP synthase  NH3 (EC 6.3.4.2), encoded by WP_073607790.1.
Subsystem: Nucleotide Metabolism

- Cyanate [extracellular space] + H+ [extracellular space] => Cyanate [cytosol] + H+ [cytosol]. Cyanate transport via proton symport, no gene assigned.
Subsystem: Putative Transporters

- 2 H2O + Cyanophycin (multi-Larginyl-poli [L--aspartic acid]) polimer (n+2) => L-Arginine + L-Aspartate + Cyanophycin (multi-Larginyl-poli [L--aspartic acid]) polimer (n) in the cytosol. Cyanophycinase, encoded by WP_073609968.1.
- L-Arginine + L-Aspartate + 2 ATP + Cyanophycin (multi-Larginyl-poli [L--aspartic acid]) polimer (n) => 2 ADP + 2 H+ + 2 Phosphate + Cyanophycin (multi-Larginyl-poli [L--aspartic acid]) polimer (n+2) in the cytosol. Cyanophycin sinthetase, encoded by WP_073608599.1.
Subsystem: cyanophycin metabolism

- 2-Dehydro-3-deoxy-D-gluconate [extracellular space] + H+ [extracellular space] <=> 2-Dehydro-3-deoxy-D-gluconate [cytosol] + H+ [cytosol]. 2-dehydro-3-deoxy-D-gluconate transport via proton symport, reversible, no gene assigned.
Subsystem: Secondary transporters

- ATP + Dihydroxyacetone => ADP + Dihydroxyacetone phosphate + H+ in the cytosol. Dihydroxyacetone kinase (EC 2.7.1.29), encoded by WP_073608912.1.
- D-Glyceraldehyde + H2O + NAD+ => (R)-Glycerate + 2 H+ + NADH in the cytosol. D-Glyceraldehyde dehydrogenase (EC 1.2.1.3), encoded by WP_073606967.1.
Subsystem: Glycerolipid metabolism

- Dihydroneopterin => Glycolaldehyde + 2 Amino 4 hydroxy 6 hydroxymethyl 7 8 dihydropteridine in the cytosol. Dihydroneopterin aldolase, encoded by WP_073608184.1.
- Chorismate + Ammonium => 4-amino-4-deoxychorismate + H2O in the cytosol. PABB (EC 2.6.1.85), no gene assigned.
Subsystem: Folate biosynthesis

- 5,6-dihydrouracil + H2O => H+ + N-Carbamoyl-beta-alanine in the cytosol. Dihydropyrimidinase (5,6-dihydrouracil) (EC 3.5.2.2), no gene assigned.
- 2 H+ + H2O + N-Carbamoyl-beta-alanine => Beta-Alanine + CO2 + Ammonium in the cytosol. B-ureidopropionase (EC 3.5.1.6), encoded by WP_073607338.1.
Subsystem: Pyrimidine catabolism

- Farnesyl diphosphate + 7 Isopentenyl diphosphate => 7 Diphosphate + All trans Decaprenyl diphosphate in the cytosol. Decaprenyl synthase (EC 2.5.1.91), encoded by WP_073606737.1.
- Isopentenyl diphosphate + All trans Decaprenyl diphosphate => Diphosphate + Undecaprenyl diphosphate in the cytosol. Undecaprenyl-diphosphate synthase, encoded by WP_073606737.1.
Subsystem: Polyprenyl Metabolism

- D-Fructose 1-phosphate <=> Dihydroxyacetone phosphate + D-Glyceraldehyde in the cytosol. D Fructose 1 phosphate D glyceraldehyde 3 phosphate lyase (EC 4.1.2.13), encoded by WP_073607662.1.
- GTP + H+ + D-Mannose 1-phosphate => GDP-D-mannose + Diphosphate in the cytosol. Mannose 1 phosphate guanylyltransferase (EC 2.7.7.13), encoded by WP_073606816.1 or WP_073608443.1.
Subsystem: Fructose and mannose metabolism

- Reduced FMN + O2 + Taurine => Aminoacetaldehyde + FMN + H+ + H2O + Sulfite in the cytosol. FMNH2 dependent monooxygenase, encoded by WP_073610731.1.
Subsystem: Sulfur metabolism

- 5 L Glutamyl L alanine => L-Alanine + 5-Oxoproline in the cytosol. GGLUCT2, no gene assigned.
Subsystem: Membrane Metabolism

- 2 Glyoxylate + H+ => 2-Hydroxy-3-oxopropanoate + CO2 in the cytosol. Glyoxalate carboligase (EC 4.1.1.47), encoded by WP_073610348.1 and WP_073610478.1 and WP_084173387.1.
- ATP + (R)-Glycerate => 3-Phospho-D-glycerate + ADP + H+ in the cytosol. Glycerate kinase (EC 2.7.1.31), encoded by WP_073608839.1.
Subsystem: Glyoxylate Metabolism

- Guanosine + H2O => Guanine + D-Ribose in the cytosol. Gnnuc (EC 3.2.2.8), encoded by WP_073609863.1.
- ATP + IDP => ADP + ITP in the cytosol. Nucleoside diphosphate kinase  ATPIDP (EC 2.7.4.6), encoded by WP_073609537.1.
Subsystem: Purine metabolism

- L-Alanine + Reduced glutathione => Cys-Gly + 5 L Glutamyl L alanine in the cytosol. G glutamyltransferase (EC 2.3.2.2), no gene assigned.
Subsystem: Other Amino Acid Metabolism

- CO2 + H2O <=> H+ + Bicarbonate in the cytosol. HCO3 equilibration reaction (EC 4.2.1.1), encoded by WP_073607884.1 or WP_073609280.1 or WP_073610080.1 (can also be spontaneous).
Subsystem: Butanoate metabolism

- H2O + Maltose => 2 D-Glucose in the cytosol. Alpha glucosidase (EC 3.2.1.20), encoded by WP_073609472.1.
Subsystem: Starch and sucrose metabolism

- H+ + NADPH + 0.5 O2 => H2O + NADP+ in the cytosol. Mehler reaction (EC 1.6.3.2), encoded by WP_073608010.1 or WP_073610139.1.
Subsystem: Photosynthesis

- D-Glucose 6-phosphate => 1D-myo-Inositol 1-phosphate in the cytosol. Myo Inositol 1 phosphate synthase (EC 5.5.1.4), encoded by WP_073610348.1 or WP_084172934.1.
Subsystem: Inositol phosphate metabolism

- CoA + NAD+ + Propanal <=> H+ + NADH + Propanoyl-CoA in the cytosol. Methylmalonate-semialdehyde dehydrogenase (propanol) (EC 1.2.1.87), encoded by WP_073608082.1.
Subsystem: 1 2 Propanediol Catabolism

- CoA + Malonate semialdehyde + NAD+ => Acetyl-CoA + CO2 + NADH in the cytosol. Methylmalonate-semialdehyde dehydrogenase (malonic semialdehyde) (EC 1.2.1.27), encoded by WP_073608082.1.
Subsystem: Inositol Metabolism

- CoA + NAD+ + (S)-Methylmalonate semialdehyde => CO2 + NADH + Propanoyl-CoA in the cytosol. (S)-Methylmalonate semialdehyde:NAD+ oxidoreductase (CoA-propanoylating) (EC 1.2.1.27), encoded by WP_073608082.1.
Subsystem: Propanoate metabolism

- ATP + Deamino-NAD+ + L-Glutamine + H2O => AMP + L-Glutamate + H+ + NAD+ + Diphosphate in the cytosol. Nicotinate-mononucleotide adenylyltransferase (EC 6.3.5.1), encoded by WP_073609437.1.
Subsystem: NAD Metabolism

- H+ + Nicotinate + 5-Phospho-alpha-D-ribose 1-diphosphate => Nicotinate D-ribonucleotide + Diphosphate in the cytosol. NAPRTase (EC 2.4.2.11), encoded by WP_073609434.1.
Subsystem: Nicotinate and nicotinamide metabolism

- ATP + H2O => ADP + H+ + Phosphate in the cytosol. Nucleoside-triphosphatase (ATP) (EC 3.6.4.9), encoded by WP_073606471.1 or WP_073608671.1 or WP_073608747.1 or WP_073609117.1.
- ATP + H2O => ADP + H+ + Phosphate in the cytosol. ATP maintenance requirement (EC 3.6.1.15, 3.6.1.3, 3.6.1.5), spontaneous (no gene).
Subsystem: Biomass and maintenance functions

- Nitrate + Reduced thioredoxin => H2O + Nitrite + Oxidized thioredoxin in the cytosol. NTRARz, encoded by WP_073606365.1.
Subsystem: Nitrite metabolism

- L-Glutamate 5-semialdehyde + H2O + NAD+ => L-Glutamate + 2 H+ + NADH in the cytosol. PUTA3 (EC 1.2.1.88), encoded by WP_073607656.1.
- N2-Acetyl-L-ornithine + L-Glutamate <=> N-Acetyl-L-glutamate + Ornithine in the cytosol. Ornithine transacetylase (EC 2.3.1.35), encoded by WP_073608720.1 or WP_073610466.1.
Subsystem: Amino Acid Metabolism

- H+ + Oxalate => CO2 + Formate in the cytosol. Oxalate decarboxylase (EC 4.1.1.2), no gene assigned.
Subsystem: Photorespiration/Glyoxylate Degredation

- Phenylacetic acid [extracellular space] <=> Phenylacetic acid [periplasm]. Phenylacetic acid transport via outer membrane porin, encoded by WP_073608512.1.
Subsystem: Aromatic Acid Breakdown

- H+ + Pyruvate + Lipoamide => CO2 + S-Acetyldihydrolipoamide in the cytosol. Pyruvate dehydrogenase (lipoamide) (EC 1.2.4.1), encoded by WP_073607835.1.
- CoA + S-Acetyldihydrolipoamide <=> Acetyl-CoA + Dihydrolipoamide in the cytosol. Pyruvate dehydrogenase (dihydrolipoamide) reversible (EC 2.3.1.12), encoded by WP_073607031.1.
Subsystem: Gluconeogenesis

- NAD+ + Dihydrolipoamide => H+ + NADH + Lipoamide in the cytosol. Pyruvate dehydrogenase (dihydrolipoamide dehydrogenase) reversible (EC 1.8.1.4), encoded by WP_073607705.1 or WP_073608565.1.
Subsystem: TCA cycle

- ATP + Diphosphate => ADP + Inorganic triphosphate in the cytosol. Polyphosphate kinase, encoded by WP_073609219.1 or WP_073610294.1.
- ATP + Phosphate => ADP + Diphosphate in the cytosol. Polyphosphate kinase, encoded by WP_073609219.1.
Subsystem: Respiration

- ATP + D-Ribulose 5-phosphate => ADP + H+ + D-Ribulose 1,5-bisphosphate in the cytosol. Phosphoribulokinase (EC 2.7.1.19), encoded by WP_073608680.1.
Subsystem: Calvin cycle/Pentose phosphate pathway

- O2 + Pyridoxine => Hydrogen peroxide + Pyridoxal in the cytosol. Pyridoxine oxidase (EC 1.4.3.5), encoded by WP_073608803.1 or WP_073611121.1.
Subsystem: Vitamin B6 metabolism

- H2O + Raffinose => D-Fructose + Melibiose in the periplasm. Raffinose hydrolase (EC 3.2.1.26), no gene assigned.
Subsystem: Alternate Carbon source

- O2 + D-Ribulose 1,5-bisphosphate => 2-Phosphoglycolate + 3-Phospho-D-glycerate + 2 H+ in the cytosol. Ribulose-bisphosphate carboxylase (EC 4.1.1.39), encoded by WP_026072509.1 and WP_073607463.1.
Subsystem: Carbon fixation

- ATP + D-Ribulose => ADP + H+ + D-Ribulose 5-phosphate in the cytosol. RBK Dr (EC 2.7.1.16, 2.7.1.47), no gene assigned.
Subsystem: Pentose and glucuronate interconversions

- ATP + H+ + Sulfate => Adenosine 5'-phosphosulfate + Diphosphate in the cytosol. Sulfate adenylyltransferase (EC 2.7.7.4), encoded by WP_073607989.1.
Subsystem: Nucleotides

- 8 H+ + Sulfite + 6 Reduced ferredoxin => 3 H2O + Hydrogen sulfide + 6 Oxidized ferredoxin in the cytosol. Ferredoxin-sulfite reductase (EC 1.8.7.1), encoded by WP_073610454.1.
Subsystem: Sulfur Cysteine and methionine metabolism

- DTDP-L-rhamnose + NADP+ <=> DTDP-4-dehydro-6-deoxy-L-mannose + H+ + NADPH in the cytosol. DTDP-4-dehydrorhamnose reductase (EC 1.1.1.133), encoded by WP_073610784.1.
Subsystem: Lipopolysaccharide biosynthesis

- Hydrogen peroxide + Reduced thioredoxin => 2 H2O + Oxidized thioredoxin in the cytosol. Hydrogen peroxide reductase (thioredoxin) (EC 1.11.1.16), encoded by WP_073606810.1 and WP_073609564.1.
Subsystem: Cofactor and Prosthetic Group Metabolism

- 2-Oxoglutarate + L-Tryptophan <=> L-Glutamate + Indolepyruvate in the cytosol. Tryptophan transaminase (EC 2.6.1.27), encoded by WP_073609088.1 or WP_073609814.1.
Subsystem: Tryptophan metabolism

- H2O + UDP-N-acetyl-D-glucosamine => N-Acetyl-D-mannosamine + H+ + UDP in the cytosol. UDP-N-acetyl-D-glucosamine 2-epimerase (Hydrolysis) (EC 5.1.3.7), encoded by WP_073607586.1 or WP_073610717.1.
Subsystem: Aminosugar metabolism

- 2 H+ + H2O + Urea => CO2 + 2 Ammonium in the cytosol. Urease (EC 3.5.1.5), encoded by WP_073606733.1 and WP_073606822.1 and WP_073606824.1 and WP_073607806.1 and WP_073608521.1 and WP_073608625.1 and WP_073610404.1.
Subsystem: UREA CYCLE

- 2 H2O + O2 + Urate => Allantoin + CO2 + Hydrogen peroxide in the cytosol. Uricase (EC 1.7.3.3), encoded by WP_073610009.1 or WP_073610868.1.
Subsystem: Nucleotides and nucleic acids